One subsystem of ecModel_batch (Yeast-Species-GEMs, ec_Eremothecium_sinecaudum_GEM), a genome-scale metabolic model of Eremothecium sinecaudum: 895 reactions and 38 genes (part 4 of 7).

reaction | equation | compartment | EC | gene rule | PMID
MLCL (2-16:1, 3-16:1, 4-16:1):PC (1-18:0, 2-16:1) acyltransferase, mitochondrial membrane | monolysocardiolipin (2-16:1, 3-16:1, 4-16:1) + phosphatidylcholine (1-18:0, 2-16:1) -> cardiolipin (1-16:1, 2-16:1, 3-16:1, 4-16:1) + 1-acylglycerophosphocholine (18:0) | mitochondrial membrane | 2.3.1.23 | TAZ1 | -
MLCL (2-16:1, 3-16:1, 4-16:1):PC (1-18:1, 2-16:1) acyltransferase, mitochondrial membrane (reversible) | cardiolipin (1-16:1, 2-16:1, 3-16:1, 4-16:1) + 1-acylglycerophosphocholine (18:1) -> monolysocardiolipin (2-16:1, 3-16:1, 4-16:1) + phosphatidylcholine (1-18:1, 2-16:1) | mitochondrial membrane | 2.3.1.23 | TAZ1 | -
MLCL (2-16:1, 3-16:1, 4-16:1):PC (1-18:1, 2-16:1) acyltransferase, mitochondrial membrane | monolysocardiolipin (2-16:1, 3-16:1, 4-16:1) + phosphatidylcholine (1-18:1, 2-16:1) -> cardiolipin (1-16:1, 2-16:1, 3-16:1, 4-16:1) + 1-acylglycerophosphocholine (18:1) | mitochondrial membrane | 2.3.1.23 | TAZ1 | -
MLCL (1-16:1, 2-16:1, 4-16:1):PC (1-16:0, 2-16:1) acyltransferase, mitochondrial membrane (reversible) | cardiolipin (1-16:1, 2-16:1, 3-16:1, 4-16:1) + 1-acylglycerophosphocholine (16:0) -> monolysocardiolipin (1-16:1, 2-16:1, 4-16:1) + phosphatidylcholine (1-16:0, 2-16:1) | mitochondrial membrane | 2.3.1.23 | TAZ1 | -
MLCL (1-16:1, 2-16:1, 4-16:1):PC (1-16:1, 2-16:1) acyltransferase, mitochondrial membrane | monolysocardiolipin (1-16:1, 2-16:1, 4-16:1) + phosphatidylcholine (1-16:1, 2-16:1) -> cardiolipin (1-16:1, 2-16:1, 3-16:1, 4-16:1) + 1-acylglycerophosphocholine (16:1) | mitochondrial membrane | 2.3.1.23 | TAZ1 | -
MLCL (1-16:1, 2-16:1, 4-16:1):PC (1-16:1, 2-16:1) acyltransferase, mitochondrial membrane (reversible) | cardiolipin (1-16:1, 2-16:1, 3-16:1, 4-16:1) + 1-acylglycerophosphocholine (16:1) -> monolysocardiolipin (1-16:1, 2-16:1, 4-16:1) + phosphatidylcholine (1-16:1, 2-16:1) | mitochondrial membrane | 2.3.1.23 | TAZ1 | -
MLCL (1-16:1, 2-16:1, 4-16:1):PC (1-18:0, 2-16:1) acyltransferase, mitochondrial membrane | monolysocardiolipin (1-16:1, 2-16:1, 4-16:1) + phosphatidylcholine (1-18:0, 2-16:1) -> cardiolipin (1-16:1, 2-16:1, 3-16:1, 4-16:1) + 1-acylglycerophosphocholine (18:0) | mitochondrial membrane | 2.3.1.23 | TAZ1 | -
MLCL (1-16:1, 2-16:1, 4-16:1):PC (1-18:0, 2-16:1) acyltransferase, mitochondrial membrane (reversible) | cardiolipin (1-16:1, 2-16:1, 3-16:1, 4-16:1) + 1-acylglycerophosphocholine (18:0) -> monolysocardiolipin (1-16:1, 2-16:1, 4-16:1) + phosphatidylcholine (1-18:0, 2-16:1) | mitochondrial membrane | 2.3.1.23 | TAZ1 | -
MLCL (1-16:1, 2-16:1, 4-16:1):PC (1-18:1, 2-16:1) acyltransferase, mitochondrial membrane | monolysocardiolipin (1-16:1, 2-16:1, 4-16:1) + phosphatidylcholine (1-18:1, 2-16:1) -> cardiolipin (1-16:1, 2-16:1, 3-16:1, 4-16:1) + 1-acylglycerophosphocholine (18:1) | mitochondrial membrane | 2.3.1.23 | TAZ1 | -
MLCL (1-16:1, 2-16:1, 4-16:1):PC (1-18:1, 2-16:1) acyltransferase, mitochondrial membrane (reversible) | cardiolipin (1-16:1, 2-16:1, 3-16:1, 4-16:1) + 1-acylglycerophosphocholine (18:1) -> monolysocardiolipin (1-16:1, 2-16:1, 4-16:1) + phosphatidylcholine (1-18:1, 2-16:1) | mitochondrial membrane | 2.3.1.23 | TAZ1 | -
MLCL (1-16:1, 2-16:1, 4-16:1):PC (1-16:0, 2-18:1) acyltransferase, mitochondrial membrane | monolysocardiolipin (1-16:1, 2-16:1, 4-16:1) + phosphatidylcholine (1-16:0, 2-18:1) -> cardiolipin (1-16:1, 2-16:1, 3-18:1, 4-16:1) + 1-acylglycerophosphocholine (16:0) | mitochondrial membrane | 2.3.1.23 | TAZ1 | -
MLCL (2-16:1, 3-18:1, 4-16:1):PC (1-16:0, 2-16:1) acyltransferase, mitochondrial membrane (reversible) | cardiolipin (1-16:1, 2-16:1, 3-18:1, 4-16:1) + 1-acylglycerophosphocholine (16:0) -> monolysocardiolipin (2-16:1, 3-18:1, 4-16:1) + phosphatidylcholine (1-16:0, 2-16:1) | mitochondrial membrane | 2.3.1.23 | TAZ1 | -
MLCL (2-16:1, 3-18:1, 4-16:1):PC (1-16:0, 2-16:1) acyltransferase, mitochondrial membrane | monolysocardiolipin (2-16:1, 3-18:1, 4-16:1) + phosphatidylcholine (1-16:0, 2-16:1) -> cardiolipin (1-16:1, 2-16:1, 3-18:1, 4-16:1) + 1-acylglycerophosphocholine (16:0) | mitochondrial membrane | 2.3.1.23 | TAZ1 | -
MLCL (2-16:1, 3-18:1, 4-16:1):PC (1-16:1, 2-16:1) acyltransferase, mitochondrial membrane (reversible) | cardiolipin (1-16:1, 2-16:1, 3-18:1, 4-16:1) + 1-acylglycerophosphocholine (16:1) -> monolysocardiolipin (2-16:1, 3-18:1, 4-16:1) + phosphatidylcholine (1-16:1, 2-16:1) | mitochondrial membrane | 2.3.1.23 | TAZ1 | -
MLCL (2-16:1, 3-18:1, 4-16:1):PC (1-16:1, 2-16:1) acyltransferase, mitochondrial membrane | monolysocardiolipin (2-16:1, 3-18:1, 4-16:1) + phosphatidylcholine (1-16:1, 2-16:1) -> cardiolipin (1-16:1, 2-16:1, 3-18:1, 4-16:1) + 1-acylglycerophosphocholine (16:1) | mitochondrial membrane | 2.3.1.23 | TAZ1 | -
MLCL (2-16:1, 3-18:1, 4-16:1):PC (1-18:0, 2-16:1) acyltransferase, mitochondrial membrane (reversible) | cardiolipin (1-16:1, 2-16:1, 3-18:1, 4-16:1) + 1-acylglycerophosphocholine (18:0) -> monolysocardiolipin (2-16:1, 3-18:1, 4-16:1) + phosphatidylcholine (1-18:0, 2-16:1) | mitochondrial membrane | 2.3.1.23 | TAZ1 | -
MLCL (2-16:1, 3-18:1, 4-16:1):PC (1-18:0, 2-16:1) acyltransferase, mitochondrial membrane | monolysocardiolipin (2-16:1, 3-18:1, 4-16:1) + phosphatidylcholine (1-18:0, 2-16:1) -> cardiolipin (1-16:1, 2-16:1, 3-18:1, 4-16:1) + 1-acylglycerophosphocholine (18:0) | mitochondrial membrane | 2.3.1.23 | TAZ1 | -
MLCL (2-16:1, 3-18:1, 4-16:1):PC (1-18:1, 2-16:1) acyltransferase, mitochondrial membrane (reversible) | cardiolipin (1-16:1, 2-16:1, 3-18:1, 4-16:1) + 1-acylglycerophosphocholine (18:1) -> monolysocardiolipin (2-16:1, 3-18:1, 4-16:1) + phosphatidylcholine (1-18:1, 2-16:1) | mitochondrial membrane | 2.3.1.23 | TAZ1 | -
MLCL (2-16:1, 3-18:1, 4-16:1):PC (1-18:1, 2-16:1) acyltransferase, mitochondrial membrane | monolysocardiolipin (2-16:1, 3-18:1, 4-16:1) + phosphatidylcholine (1-18:1, 2-16:1) -> cardiolipin (1-16:1, 2-16:1, 3-18:1, 4-16:1) + 1-acylglycerophosphocholine (18:1) | mitochondrial membrane | 2.3.1.23 | TAZ1 | -
MLCL (1-16:1, 2-16:1, 4-16:1):PC (1-16:0, 2-18:1) acyltransferase, mitochondrial membrane (reversible) | cardiolipin (1-16:1, 2-16:1, 3-18:1, 4-16:1) + 1-acylglycerophosphocholine (16:0) -> monolysocardiolipin (1-16:1, 2-16:1, 4-16:1) + phosphatidylcholine (1-16:0, 2-18:1) | mitochondrial membrane | 2.3.1.23 | TAZ1 | -
MLCL (1-16:1, 2-16:1, 4-16:1):PC (1-16:1, 2-18:1) acyltransferase, mitochondrial membrane | monolysocardiolipin (1-16:1, 2-16:1, 4-16:1) + phosphatidylcholine (1-16:1, 2-18:1) -> cardiolipin (1-16:1, 2-16:1, 3-18:1, 4-16:1) + 1-acylglycerophosphocholine (16:1) | mitochondrial membrane | 2.3.1.23 | TAZ1 | -
MLCL (1-16:1, 2-16:1, 4-16:1):PC (1-16:1, 2-18:1) acyltransferase, mitochondrial membrane (reversible) | cardiolipin (1-16:1, 2-16:1, 3-18:1, 4-16:1) + 1-acylglycerophosphocholine (16:1) -> monolysocardiolipin (1-16:1, 2-16:1, 4-16:1) + phosphatidylcholine (1-16:1, 2-18:1) | mitochondrial membrane | 2.3.1.23 | TAZ1 | -
MLCL (1-16:1, 2-16:1, 4-16:1):PC (1-18:0, 2-18:1) acyltransferase, mitochondrial membrane | monolysocardiolipin (1-16:1, 2-16:1, 4-16:1) + phosphatidylcholine (1-18:0, 2-18:1) -> cardiolipin (1-16:1, 2-16:1, 3-18:1, 4-16:1) + 1-acylglycerophosphocholine (18:0) | mitochondrial membrane | 2.3.1.23 | TAZ1 | -
MLCL (1-16:1, 2-16:1, 4-16:1):PC (1-18:0, 2-18:1) acyltransferase, mitochondrial membrane (reversible) | cardiolipin (1-16:1, 2-16:1, 3-18:1, 4-16:1) + 1-acylglycerophosphocholine (18:0) -> monolysocardiolipin (1-16:1, 2-16:1, 4-16:1) + phosphatidylcholine (1-18:0, 2-18:1) | mitochondrial membrane | 2.3.1.23 | TAZ1 | -
MLCL (1-16:1, 2-16:1, 4-16:1):PC (1-18:1, 2-18:1) acyltransferase, mitochondrial membrane | monolysocardiolipin (1-16:1, 2-16:1, 4-16:1) + phosphatidylcholine (1-18:1, 2-18:1) -> cardiolipin (1-16:1, 2-16:1, 3-18:1, 4-16:1) + 1-acylglycerophosphocholine (18:1) | mitochondrial membrane | 2.3.1.23 | TAZ1 | -
MLCL (1-16:1, 2-16:1, 4-16:1):PC (1-18:1, 2-18:1) acyltransferase, mitochondrial membrane (reversible) | cardiolipin (1-16:1, 2-16:1, 3-18:1, 4-16:1) + 1-acylglycerophosphocholine (18:1) -> monolysocardiolipin (1-16:1, 2-16:1, 4-16:1) + phosphatidylcholine (1-18:1, 2-18:1) | mitochondrial membrane | 2.3.1.23 | TAZ1 | -
MLCL (2-16:1, 3-16:0, 4-16:1):PC (1-18:1, 2-18:1) acyltransferase, mitochondrial membrane | monolysocardiolipin (2-16:1, 3-16:0, 4-16:1) + phosphatidylcholine (1-18:1, 2-18:1) -> cardiolipin (1-18:1, 2-16:1, 3-16:0, 4-16:1) + 1-acylglycerophosphocholine (18:1) | mitochondrial membrane | 2.3.1.23 | TAZ1 | -
CL (1-18:1, 2-16:1, 3-16:0, 4-16:1) phospholipase (3-position), mitochondrial membrane | H2O + cardiolipin (1-18:1, 2-16:1, 3-16:0, 4-16:1) -> H+ + palmitate + monolysocardiolipin (1-18:1, 2-16:1, 4-16:1) | mitochondrial membrane | 3.5.1.- | AW171_hschr2407 | -
MLCL (1-18:1, 2-16:1, 4-16:1):PC (1-16:0, 2-16:1) acyltransferase, mitochondrial membrane | monolysocardiolipin (1-18:1, 2-16:1, 4-16:1) + phosphatidylcholine (1-16:0, 2-16:1) -> cardiolipin (1-18:1, 2-16:1, 3-16:1, 4-16:1) + 1-acylglycerophosphocholine (16:0) | mitochondrial membrane | 2.3.1.23 | TAZ1 | -
MLCL (2-16:1, 3-16:1, 4-16:1):PC (1-16:0, 2-18:1) acyltransferase, mitochondrial membrane (reversible) | cardiolipin (1-18:1, 2-16:1, 3-16:1, 4-16:1) + 1-acylglycerophosphocholine (16:0) -> monolysocardiolipin (2-16:1, 3-16:1, 4-16:1) + phosphatidylcholine (1-16:0, 2-18:1) | mitochondrial membrane | 2.3.1.23 | TAZ1 | -
MLCL (2-16:1, 3-16:1, 4-16:1):PC (1-16:0, 2-18:1) acyltransferase, mitochondrial membrane | monolysocardiolipin (2-16:1, 3-16:1, 4-16:1) + phosphatidylcholine (1-16:0, 2-18:1) -> cardiolipin (1-18:1, 2-16:1, 3-16:1, 4-16:1) + 1-acylglycerophosphocholine (16:0) | mitochondrial membrane | 2.3.1.23 | TAZ1 | -
MLCL (2-16:1, 3-16:1, 4-16:1):PC (1-16:1, 2-18:1) acyltransferase, mitochondrial membrane (reversible) | cardiolipin (1-18:1, 2-16:1, 3-16:1, 4-16:1) + 1-acylglycerophosphocholine (16:1) -> monolysocardiolipin (2-16:1, 3-16:1, 4-16:1) + phosphatidylcholine (1-16:1, 2-18:1) | mitochondrial membrane | 2.3.1.23 | TAZ1 | -
MLCL (2-16:1, 3-16:1, 4-16:1):PC (1-16:1, 2-18:1) acyltransferase, mitochondrial membrane | monolysocardiolipin (2-16:1, 3-16:1, 4-16:1) + phosphatidylcholine (1-16:1, 2-18:1) -> cardiolipin (1-18:1, 2-16:1, 3-16:1, 4-16:1) + 1-acylglycerophosphocholine (16:1) | mitochondrial membrane | 2.3.1.23 | TAZ1 | -
MLCL (2-16:1, 3-16:1, 4-16:1):PC (1-18:0, 2-18:1) acyltransferase, mitochondrial membrane (reversible) | cardiolipin (1-18:1, 2-16:1, 3-16:1, 4-16:1) + 1-acylglycerophosphocholine (18:0) -> monolysocardiolipin (2-16:1, 3-16:1, 4-16:1) + phosphatidylcholine (1-18:0, 2-18:1) | mitochondrial membrane | 2.3.1.23 | TAZ1 | -
MLCL (2-16:1, 3-16:1, 4-16:1):PC (1-18:0, 2-18:1) acyltransferase, mitochondrial membrane | monolysocardiolipin (2-16:1, 3-16:1, 4-16:1) + phosphatidylcholine (1-18:0, 2-18:1) -> cardiolipin (1-18:1, 2-16:1, 3-16:1, 4-16:1) + 1-acylglycerophosphocholine (18:0) | mitochondrial membrane | 2.3.1.23 | TAZ1 | -
MLCL (2-16:1, 3-16:1, 4-16:1):PC (1-18:1, 2-18:1) acyltransferase, mitochondrial membrane (reversible) | cardiolipin (1-18:1, 2-16:1, 3-16:1, 4-16:1) + 1-acylglycerophosphocholine (18:1) -> monolysocardiolipin (2-16:1, 3-16:1, 4-16:1) + phosphatidylcholine (1-18:1, 2-18:1) | mitochondrial membrane | 2.3.1.23 | TAZ1 | -
MLCL (2-16:1, 3-16:1, 4-16:1):PC (1-18:1, 2-18:1) acyltransferase, mitochondrial membrane | monolysocardiolipin (2-16:1, 3-16:1, 4-16:1) + phosphatidylcholine (1-18:1, 2-18:1) -> cardiolipin (1-18:1, 2-16:1, 3-16:1, 4-16:1) + 1-acylglycerophosphocholine (18:1) | mitochondrial membrane | 2.3.1.23 | TAZ1 | -
MLCL (1-18:1, 2-16:1, 4-16:1):PC (1-16:0, 2-16:1) acyltransferase, mitochondrial membrane (reversible) | cardiolipin (1-18:1, 2-16:1, 3-16:1, 4-16:1) + 1-acylglycerophosphocholine (16:0) -> monolysocardiolipin (1-18:1, 2-16:1, 4-16:1) + phosphatidylcholine (1-16:0, 2-16:1) | mitochondrial membrane | 2.3.1.23 | TAZ1 | -
MLCL (1-18:1, 2-16:1, 4-16:1):PC (1-16:1, 2-16:1) acyltransferase, mitochondrial membrane | monolysocardiolipin (1-18:1, 2-16:1, 4-16:1) + phosphatidylcholine (1-16:1, 2-16:1) -> cardiolipin (1-18:1, 2-16:1, 3-16:1, 4-16:1) + 1-acylglycerophosphocholine (16:1) | mitochondrial membrane | 2.3.1.23 | TAZ1 | -
MLCL (1-18:1, 2-16:1, 4-16:1):PC (1-16:1, 2-16:1) acyltransferase, mitochondrial membrane (reversible) | cardiolipin (1-18:1, 2-16:1, 3-16:1, 4-16:1) + 1-acylglycerophosphocholine (16:1) -> monolysocardiolipin (1-18:1, 2-16:1, 4-16:1) + phosphatidylcholine (1-16:1, 2-16:1) | mitochondrial membrane | 2.3.1.23 | TAZ1 | -
MLCL (1-18:1, 2-16:1, 4-16:1):PC (1-18:0, 2-16:1) acyltransferase, mitochondrial membrane | monolysocardiolipin (1-18:1, 2-16:1, 4-16:1) + phosphatidylcholine (1-18:0, 2-16:1) -> cardiolipin (1-18:1, 2-16:1, 3-16:1, 4-16:1) + 1-acylglycerophosphocholine (18:0) | mitochondrial membrane | 2.3.1.23 | TAZ1 | -
MLCL (1-18:1, 2-16:1, 4-16:1):PC (1-18:0, 2-16:1) acyltransferase, mitochondrial membrane (reversible) | cardiolipin (1-18:1, 2-16:1, 3-16:1, 4-16:1) + 1-acylglycerophosphocholine (18:0) -> monolysocardiolipin (1-18:1, 2-16:1, 4-16:1) + phosphatidylcholine (1-18:0, 2-16:1) | mitochondrial membrane | 2.3.1.23 | TAZ1 | -
MLCL (1-18:1, 2-16:1, 4-16:1):PC (1-18:1, 2-16:1) acyltransferase, mitochondrial membrane | monolysocardiolipin (1-18:1, 2-16:1, 4-16:1) + phosphatidylcholine (1-18:1, 2-16:1) -> cardiolipin (1-18:1, 2-16:1, 3-16:1, 4-16:1) + 1-acylglycerophosphocholine (18:1) | mitochondrial membrane | 2.3.1.23 | TAZ1 | -
MLCL (1-18:1, 2-16:1, 4-16:1):PC (1-18:1, 2-16:1) acyltransferase, mitochondrial membrane (reversible) | cardiolipin (1-18:1, 2-16:1, 3-16:1, 4-16:1) + 1-acylglycerophosphocholine (18:1) -> monolysocardiolipin (1-18:1, 2-16:1, 4-16:1) + phosphatidylcholine (1-18:1, 2-16:1) | mitochondrial membrane | 2.3.1.23 | TAZ1 | -
MLCL (1-18:1, 2-16:1, 4-16:1):PC (1-16:0, 2-18:1) acyltransferase, mitochondrial membrane | monolysocardiolipin (1-18:1, 2-16:1, 4-16:1) + phosphatidylcholine (1-16:0, 2-18:1) -> cardiolipin (1-18:1, 2-16:1, 3-18:1, 4-16:1) + 1-acylglycerophosphocholine (16:0) | mitochondrial membrane | 2.3.1.23 | TAZ1 | -
MLCL (2-16:1, 3-18:1, 4-16:1):PC (1-16:0, 2-18:1) acyltransferase, mitochondrial membrane (reversible) | cardiolipin (1-18:1, 2-16:1, 3-18:1, 4-16:1) + 1-acylglycerophosphocholine (16:0) -> monolysocardiolipin (2-16:1, 3-18:1, 4-16:1) + phosphatidylcholine (1-16:0, 2-18:1) | mitochondrial membrane | 2.3.1.23 | TAZ1 | -
MLCL (2-16:1, 3-18:1, 4-16:1):PC (1-16:0, 2-18:1) acyltransferase, mitochondrial membrane | monolysocardiolipin (2-16:1, 3-18:1, 4-16:1) + phosphatidylcholine (1-16:0, 2-18:1) -> cardiolipin (1-18:1, 2-16:1, 3-18:1, 4-16:1) + 1-acylglycerophosphocholine (16:0) | mitochondrial membrane | 2.3.1.23 | TAZ1 | -
MLCL (2-16:1, 3-18:1, 4-16:1):PC (1-16:1, 2-18:1) acyltransferase, mitochondrial membrane (reversible) | cardiolipin (1-18:1, 2-16:1, 3-18:1, 4-16:1) + 1-acylglycerophosphocholine (16:1) -> monolysocardiolipin (2-16:1, 3-18:1, 4-16:1) + phosphatidylcholine (1-16:1, 2-18:1) | mitochondrial membrane | 2.3.1.23 | TAZ1 | -
MLCL (2-16:1, 3-18:1, 4-16:1):PC (1-16:1, 2-18:1) acyltransferase, mitochondrial membrane | monolysocardiolipin (2-16:1, 3-18:1, 4-16:1) + phosphatidylcholine (1-16:1, 2-18:1) -> cardiolipin (1-18:1, 2-16:1, 3-18:1, 4-16:1) + 1-acylglycerophosphocholine (16:1) | mitochondrial membrane | 2.3.1.23 | TAZ1 | -
MLCL (2-16:1, 3-18:1, 4-16:1):PC (1-18:0, 2-18:1) acyltransferase, mitochondrial membrane (reversible) | cardiolipin (1-18:1, 2-16:1, 3-18:1, 4-16:1) + 1-acylglycerophosphocholine (18:0) -> monolysocardiolipin (2-16:1, 3-18:1, 4-16:1) + phosphatidylcholine (1-18:0, 2-18:1) | mitochondrial membrane | 2.3.1.23 | TAZ1 | -
MLCL (2-16:1, 3-18:1, 4-16:1):PC (1-18:0, 2-18:1) acyltransferase, mitochondrial membrane | monolysocardiolipin (2-16:1, 3-18:1, 4-16:1) + phosphatidylcholine (1-18:0, 2-18:1) -> cardiolipin (1-18:1, 2-16:1, 3-18:1, 4-16:1) + 1-acylglycerophosphocholine (18:0) | mitochondrial membrane | 2.3.1.23 | TAZ1 | -
MLCL (2-16:1, 3-18:1, 4-16:1):PC (1-18:1, 2-18:1) acyltransferase, mitochondrial membrane (reversible) | cardiolipin (1-18:1, 2-16:1, 3-18:1, 4-16:1) + 1-acylglycerophosphocholine (18:1) -> monolysocardiolipin (2-16:1, 3-18:1, 4-16:1) + phosphatidylcholine (1-18:1, 2-18:1) | mitochondrial membrane | 2.3.1.23 | TAZ1 | -
MLCL (2-16:1, 3-18:1, 4-16:1):PC (1-18:1, 2-18:1) acyltransferase, mitochondrial membrane | monolysocardiolipin (2-16:1, 3-18:1, 4-16:1) + phosphatidylcholine (1-18:1, 2-18:1) -> cardiolipin (1-18:1, 2-16:1, 3-18:1, 4-16:1) + 1-acylglycerophosphocholine (18:1) | mitochondrial membrane | 2.3.1.23 | TAZ1 | -
MLCL (1-18:1, 2-16:1, 4-16:1):PC (1-16:0, 2-18:1) acyltransferase, mitochondrial membrane (reversible) | cardiolipin (1-18:1, 2-16:1, 3-18:1, 4-16:1) + 1-acylglycerophosphocholine (16:0) -> monolysocardiolipin (1-18:1, 2-16:1, 4-16:1) + phosphatidylcholine (1-16:0, 2-18:1) | mitochondrial membrane | 2.3.1.23 | TAZ1 | -
MLCL (1-18:1, 2-16:1, 4-16:1):PC (1-16:1, 2-18:1) acyltransferase, mitochondrial membrane | monolysocardiolipin (1-18:1, 2-16:1, 4-16:1) + phosphatidylcholine (1-16:1, 2-18:1) -> cardiolipin (1-18:1, 2-16:1, 3-18:1, 4-16:1) + 1-acylglycerophosphocholine (16:1) | mitochondrial membrane | 2.3.1.23 | TAZ1 | -
MLCL (1-18:1, 2-16:1, 4-16:1):PC (1-16:1, 2-18:1) acyltransferase, mitochondrial membrane (reversible) | cardiolipin (1-18:1, 2-16:1, 3-18:1, 4-16:1) + 1-acylglycerophosphocholine (16:1) -> monolysocardiolipin (1-18:1, 2-16:1, 4-16:1) + phosphatidylcholine (1-16:1, 2-18:1) | mitochondrial membrane | 2.3.1.23 | TAZ1 | -
MLCL (1-18:1, 2-16:1, 4-16:1):PC (1-18:0, 2-18:1) acyltransferase, mitochondrial membrane | monolysocardiolipin (1-18:1, 2-16:1, 4-16:1) + phosphatidylcholine (1-18:0, 2-18:1) -> cardiolipin (1-18:1, 2-16:1, 3-18:1, 4-16:1) + 1-acylglycerophosphocholine (18:0) | mitochondrial membrane | 2.3.1.23 | TAZ1 | -
MLCL (1-18:1, 2-16:1, 4-16:1):PC (1-18:0, 2-18:1) acyltransferase, mitochondrial membrane (reversible) | cardiolipin (1-18:1, 2-16:1, 3-18:1, 4-16:1) + 1-acylglycerophosphocholine (18:0) -> monolysocardiolipin (1-18:1, 2-16:1, 4-16:1) + phosphatidylcholine (1-18:0, 2-18:1) | mitochondrial membrane | 2.3.1.23 | TAZ1 | -
MLCL (1-18:1, 2-16:1, 4-16:1):PC (1-18:1, 2-18:1) acyltransferase, mitochondrial membrane | monolysocardiolipin (1-18:1, 2-16:1, 4-16:1) + phosphatidylcholine (1-18:1, 2-18:1) -> cardiolipin (1-18:1, 2-16:1, 3-18:1, 4-16:1) + 1-acylglycerophosphocholine (18:1) | mitochondrial membrane | 2.3.1.23 | TAZ1 | -
MLCL (1-18:1, 2-16:1, 4-16:1):PC (1-18:1, 2-18:1) acyltransferase, mitochondrial membrane (reversible) | cardiolipin (1-18:1, 2-16:1, 3-18:1, 4-16:1) + 1-acylglycerophosphocholine (18:1) -> monolysocardiolipin (1-18:1, 2-16:1, 4-16:1) + phosphatidylcholine (1-18:1, 2-18:1) | mitochondrial membrane | 2.3.1.23 | TAZ1 | -
MLCL (2-16:1, 3-18:0, 4-16:1):PC (1-18:1, 2-18:1) acyltransferase, mitochondrial membrane | monolysocardiolipin (2-16:1, 3-18:0, 4-16:1) + phosphatidylcholine (1-18:1, 2-18:1) -> cardiolipin (1-18:1, 2-16:1, 3-18:0, 4-16:1) + 1-acylglycerophosphocholine (18:1) | mitochondrial membrane | 2.3.1.23 | TAZ1 | -
CL (1-18:1, 2-16:1, 3-18:0, 4-16:1) phospholipase (3-position), mitochondrial membrane | H2O + cardiolipin (1-18:1, 2-16:1, 3-18:0, 4-16:1) -> H+ + stearate + monolysocardiolipin (1-18:1, 2-16:1, 4-16:1) | mitochondrial membrane | 3.5.1.- | AW171_hschr2407 | -
MLCL (2-16:1, 3-18:0, 4-16:1):PC (1-16:0, 2-18:1) acyltransferase, mitochondrial membrane (reversible) | cardiolipin (1-18:1, 2-16:1, 3-18:0, 4-16:1) + 1-acylglycerophosphocholine (16:0) -> monolysocardiolipin (2-16:1, 3-18:0, 4-16:1) + phosphatidylcholine (1-16:0, 2-18:1) | mitochondrial membrane | 2.3.1.23 | TAZ1 | -
MLCL (2-16:1, 3-18:0, 4-16:1):PC (1-16:0, 2-16:1) acyltransferase, mitochondrial membrane | monolysocardiolipin (2-16:1, 3-18:0, 4-16:1) + phosphatidylcholine (1-16:0, 2-16:1) -> cardiolipin (1-16:1, 2-16:1, 3-18:0, 4-16:1) + 1-acylglycerophosphocholine (16:0) | mitochondrial membrane | 2.3.1.23 | TAZ1 | -
CL (1-16:1, 2-16:1, 3-18:0, 4-16:1) phospholipase (3-position), mitochondrial membrane | H2O + cardiolipin (1-16:1, 2-16:1, 3-18:0, 4-16:1) -> H+ + stearate + monolysocardiolipin (1-16:1, 2-16:1, 4-16:1) | mitochondrial membrane | 3.5.1.- | AW171_hschr2407 | -
MLCL (2-16:1, 3-18:0, 4-16:1):PC (1-16:0, 2-16:1) acyltransferase, mitochondrial membrane (reversible) | cardiolipin (1-16:1, 2-16:1, 3-18:0, 4-16:1) + 1-acylglycerophosphocholine (16:0) -> monolysocardiolipin (2-16:1, 3-18:0, 4-16:1) + phosphatidylcholine (1-16:0, 2-16:1) | mitochondrial membrane | 2.3.1.23 | TAZ1 | -
MLCL (2-16:1, 3-18:0, 4-16:1):PC (1-16:1, 2-16:1) acyltransferase, mitochondrial membrane | monolysocardiolipin (2-16:1, 3-18:0, 4-16:1) + phosphatidylcholine (1-16:1, 2-16:1) -> cardiolipin (1-16:1, 2-16:1, 3-18:0, 4-16:1) + 1-acylglycerophosphocholine (16:1) | mitochondrial membrane | 2.3.1.23 | TAZ1 | -
MLCL (2-16:1, 3-18:0, 4-16:1):PC (1-16:1, 2-16:1) acyltransferase, mitochondrial membrane (reversible) | cardiolipin (1-16:1, 2-16:1, 3-18:0, 4-16:1) + 1-acylglycerophosphocholine (16:1) -> monolysocardiolipin (2-16:1, 3-18:0, 4-16:1) + phosphatidylcholine (1-16:1, 2-16:1) | mitochondrial membrane | 2.3.1.23 | TAZ1 | -
MLCL (2-16:1, 3-18:0, 4-16:1):PC (1-18:0, 2-16:1) acyltransferase, mitochondrial membrane | monolysocardiolipin (2-16:1, 3-18:0, 4-16:1) + phosphatidylcholine (1-18:0, 2-16:1) -> cardiolipin (1-16:1, 2-16:1, 3-18:0, 4-16:1) + 1-acylglycerophosphocholine (18:0) | mitochondrial membrane | 2.3.1.23 | TAZ1 | -
MLCL (2-16:1, 3-18:0, 4-16:1):PC (1-18:0, 2-16:1) acyltransferase, mitochondrial membrane (reversible) | cardiolipin (1-16:1, 2-16:1, 3-18:0, 4-16:1) + 1-acylglycerophosphocholine (18:0) -> monolysocardiolipin (2-16:1, 3-18:0, 4-16:1) + phosphatidylcholine (1-18:0, 2-16:1) | mitochondrial membrane | 2.3.1.23 | TAZ1 | -
MLCL (2-16:1, 3-18:0, 4-16:1):PC (1-18:1, 2-16:1) acyltransferase, mitochondrial membrane | monolysocardiolipin (2-16:1, 3-18:0, 4-16:1) + phosphatidylcholine (1-18:1, 2-16:1) -> cardiolipin (1-16:1, 2-16:1, 3-18:0, 4-16:1) + 1-acylglycerophosphocholine (18:1) | mitochondrial membrane | 2.3.1.23 | TAZ1 | -
MLCL (2-16:1, 3-18:0, 4-16:1):PC (1-18:1, 2-16:1) acyltransferase, mitochondrial membrane (reversible) | cardiolipin (1-16:1, 2-16:1, 3-18:0, 4-16:1) + 1-acylglycerophosphocholine (18:1) -> monolysocardiolipin (2-16:1, 3-18:0, 4-16:1) + phosphatidylcholine (1-18:1, 2-16:1) | mitochondrial membrane | 2.3.1.23 | TAZ1 | -
MLCL (2-16:1, 3-18:0, 4-16:1):PC (1-16:0, 2-18:1) acyltransferase, mitochondrial membrane | monolysocardiolipin (2-16:1, 3-18:0, 4-16:1) + phosphatidylcholine (1-16:0, 2-18:1) -> cardiolipin (1-18:1, 2-16:1, 3-18:0, 4-16:1) + 1-acylglycerophosphocholine (16:0) | mitochondrial membrane | 2.3.1.23 | TAZ1 | -
MLCL (2-16:1, 3-18:0, 4-16:1):PC (1-16:1, 2-18:1) acyltransferase, mitochondrial membrane (reversible) | cardiolipin (1-18:1, 2-16:1, 3-18:0, 4-16:1) + 1-acylglycerophosphocholine (16:1) -> monolysocardiolipin (2-16:1, 3-18:0, 4-16:1) + phosphatidylcholine (1-16:1, 2-18:1) | mitochondrial membrane | 2.3.1.23 | TAZ1 | -
MLCL (2-16:1, 3-18:0, 4-16:1):PC (1-16:1, 2-18:1) acyltransferase, mitochondrial membrane | monolysocardiolipin (2-16:1, 3-18:0, 4-16:1) + phosphatidylcholine (1-16:1, 2-18:1) -> cardiolipin (1-18:1, 2-16:1, 3-18:0, 4-16:1) + 1-acylglycerophosphocholine (16:1) | mitochondrial membrane | 2.3.1.23 | TAZ1 | -
MLCL (2-16:1, 3-18:0, 4-16:1):PC (1-18:0, 2-18:1) acyltransferase, mitochondrial membrane (reversible) | cardiolipin (1-18:1, 2-16:1, 3-18:0, 4-16:1) + 1-acylglycerophosphocholine (18:0) -> monolysocardiolipin (2-16:1, 3-18:0, 4-16:1) + phosphatidylcholine (1-18:0, 2-18:1) | mitochondrial membrane | 2.3.1.23 | TAZ1 | -
MLCL (2-16:1, 3-18:0, 4-16:1):PC (1-18:0, 2-18:1) acyltransferase, mitochondrial membrane | monolysocardiolipin (2-16:1, 3-18:0, 4-16:1) + phosphatidylcholine (1-18:0, 2-18:1) -> cardiolipin (1-18:1, 2-16:1, 3-18:0, 4-16:1) + 1-acylglycerophosphocholine (18:0) | mitochondrial membrane | 2.3.1.23 | TAZ1 | -
MLCL (2-16:1, 3-18:0, 4-16:1):PC (1-18:1, 2-18:1) acyltransferase, mitochondrial membrane (reversible) | cardiolipin (1-18:1, 2-16:1, 3-18:0, 4-16:1) + 1-acylglycerophosphocholine (18:1) -> monolysocardiolipin (2-16:1, 3-18:0, 4-16:1) + phosphatidylcholine (1-18:1, 2-18:1) | mitochondrial membrane | 2.3.1.23 | TAZ1 | -
MLCL (2-16:1, 3-16:0, 4-18:1):PC (1-18:1, 2-18:1) acyltransferase, mitochondrial membrane | monolysocardiolipin (2-16:1, 3-16:0, 4-18:1) + phosphatidylcholine (1-18:1, 2-18:1) -> cardiolipin (1-18:1, 2-16:1, 3-16:0, 4-18:1) + 1-acylglycerophosphocholine (18:1) | mitochondrial membrane | 2.3.1.23 | TAZ1 | -
CL (1-18:1, 2-16:1, 3-16:0, 4-18:1) phospholipase (3-position), mitochondrial membrane | H2O + cardiolipin (1-18:1, 2-16:1, 3-16:0, 4-18:1) -> H+ + palmitate + monolysocardiolipin (1-18:1, 2-16:1, 4-18:1) | mitochondrial membrane | 3.5.1.- | AW171_hschr2407 | -
MLCL (1-18:1, 2-16:1, 4-18:1):PC (1-16:0, 2-16:1) acyltransferase, mitochondrial membrane | monolysocardiolipin (1-18:1, 2-16:1, 4-18:1) + phosphatidylcholine (1-16:0, 2-16:1) -> cardiolipin (1-18:1, 2-16:1, 3-16:1, 4-18:1) + 1-acylglycerophosphocholine (16:0) | mitochondrial membrane | 2.3.1.23 | TAZ1 | -
MLCL (2-16:1, 3-16:1, 4-18:1):PC (1-16:0, 2-18:1) acyltransferase, mitochondrial membrane (reversible) | cardiolipin (1-18:1, 2-16:1, 3-16:1, 4-18:1) + 1-acylglycerophosphocholine (16:0) -> monolysocardiolipin (2-16:1, 3-16:1, 4-18:1) + phosphatidylcholine (1-16:0, 2-18:1) | mitochondrial membrane | 2.3.1.23 | TAZ1 | -
MLCL (2-16:1, 3-16:1, 4-18:1):PC (1-16:0, 2-16:1) acyltransferase, mitochondrial membrane | monolysocardiolipin (2-16:1, 3-16:1, 4-18:1) + phosphatidylcholine (1-16:0, 2-16:1) -> cardiolipin (1-16:1, 2-16:1, 3-16:1, 4-18:1) + 1-acylglycerophosphocholine (16:0) | mitochondrial membrane | 2.3.1.23 | TAZ1 | -
MLCL (2-16:1, 3-16:1, 4-18:1):PC (1-16:0, 2-16:1) acyltransferase, mitochondrial membrane (reversible) | cardiolipin (1-16:1, 2-16:1, 3-16:1, 4-18:1) + 1-acylglycerophosphocholine (16:0) -> monolysocardiolipin (2-16:1, 3-16:1, 4-18:1) + phosphatidylcholine (1-16:0, 2-16:1) | mitochondrial membrane | 2.3.1.23 | TAZ1 | -
MLCL (2-16:1, 3-16:1, 4-18:1):PC (1-16:1, 2-16:1) acyltransferase, mitochondrial membrane | monolysocardiolipin (2-16:1, 3-16:1, 4-18:1) + phosphatidylcholine (1-16:1, 2-16:1) -> cardiolipin (1-16:1, 2-16:1, 3-16:1, 4-18:1) + 1-acylglycerophosphocholine (16:1) | mitochondrial membrane | 2.3.1.23 | TAZ1 | -
MLCL (2-16:1, 3-16:1, 4-18:1):PC (1-16:1, 2-16:1) acyltransferase, mitochondrial membrane (reversible) | cardiolipin (1-16:1, 2-16:1, 3-16:1, 4-18:1) + 1-acylglycerophosphocholine (16:1) -> monolysocardiolipin (2-16:1, 3-16:1, 4-18:1) + phosphatidylcholine (1-16:1, 2-16:1) | mitochondrial membrane | 2.3.1.23 | TAZ1 | -
MLCL (2-16:1, 3-16:1, 4-18:1):PC (1-18:0, 2-16:1) acyltransferase, mitochondrial membrane | monolysocardiolipin (2-16:1, 3-16:1, 4-18:1) + phosphatidylcholine (1-18:0, 2-16:1) -> cardiolipin (1-16:1, 2-16:1, 3-16:1, 4-18:1) + 1-acylglycerophosphocholine (18:0) | mitochondrial membrane | 2.3.1.23 | TAZ1 | -
MLCL (2-16:1, 3-16:1, 4-18:1):PC (1-18:0, 2-16:1) acyltransferase, mitochondrial membrane (reversible) | cardiolipin (1-16:1, 2-16:1, 3-16:1, 4-18:1) + 1-acylglycerophosphocholine (18:0) -> monolysocardiolipin (2-16:1, 3-16:1, 4-18:1) + phosphatidylcholine (1-18:0, 2-16:1) | mitochondrial membrane | 2.3.1.23 | TAZ1 | -
MLCL (2-16:1, 3-16:1, 4-18:1):PC (1-18:1, 2-16:1) acyltransferase, mitochondrial membrane | monolysocardiolipin (2-16:1, 3-16:1, 4-18:1) + phosphatidylcholine (1-18:1, 2-16:1) -> cardiolipin (1-16:1, 2-16:1, 3-16:1, 4-18:1) + 1-acylglycerophosphocholine (18:1) | mitochondrial membrane | 2.3.1.23 | TAZ1 | -
MLCL (2-16:1, 3-16:1, 4-18:1):PC (1-18:1, 2-16:1) acyltransferase, mitochondrial membrane (reversible) | cardiolipin (1-16:1, 2-16:1, 3-16:1, 4-18:1) + 1-acylglycerophosphocholine (18:1) -> monolysocardiolipin (2-16:1, 3-16:1, 4-18:1) + phosphatidylcholine (1-18:1, 2-16:1) | mitochondrial membrane | 2.3.1.23 | TAZ1 | -
MLCL (2-16:1, 3-16:1, 4-18:1):PC (1-16:0, 2-18:1) acyltransferase, mitochondrial membrane | monolysocardiolipin (2-16:1, 3-16:1, 4-18:1) + phosphatidylcholine (1-16:0, 2-18:1) -> cardiolipin (1-18:1, 2-16:1, 3-16:1, 4-18:1) + 1-acylglycerophosphocholine (16:0) | mitochondrial membrane | 2.3.1.23 | TAZ1 | -
MLCL (2-16:1, 3-16:1, 4-18:1):PC (1-16:1, 2-18:1) acyltransferase, mitochondrial membrane (reversible) | cardiolipin (1-18:1, 2-16:1, 3-16:1, 4-18:1) + 1-acylglycerophosphocholine (16:1) -> monolysocardiolipin (2-16:1, 3-16:1, 4-18:1) + phosphatidylcholine (1-16:1, 2-18:1) | mitochondrial membrane | 2.3.1.23 | TAZ1 | -
MLCL (2-16:1, 3-16:1, 4-18:1):PC (1-16:1, 2-18:1) acyltransferase, mitochondrial membrane | monolysocardiolipin (2-16:1, 3-16:1, 4-18:1) + phosphatidylcholine (1-16:1, 2-18:1) -> cardiolipin (1-18:1, 2-16:1, 3-16:1, 4-18:1) + 1-acylglycerophosphocholine (16:1) | mitochondrial membrane | 2.3.1.23 | TAZ1 | -
MLCL (2-16:1, 3-16:1, 4-18:1):PC (1-18:0, 2-18:1) acyltransferase, mitochondrial membrane (reversible) | cardiolipin (1-18:1, 2-16:1, 3-16:1, 4-18:1) + 1-acylglycerophosphocholine (18:0) -> monolysocardiolipin (2-16:1, 3-16:1, 4-18:1) + phosphatidylcholine (1-18:0, 2-18:1) | mitochondrial membrane | 2.3.1.23 | TAZ1 | -
MLCL (2-16:1, 3-16:1, 4-18:1):PC (1-18:0, 2-18:1) acyltransferase, mitochondrial membrane | monolysocardiolipin (2-16:1, 3-16:1, 4-18:1) + phosphatidylcholine (1-18:0, 2-18:1) -> cardiolipin (1-18:1, 2-16:1, 3-16:1, 4-18:1) + 1-acylglycerophosphocholine (18:0) | mitochondrial membrane | 2.3.1.23 | TAZ1 | -
MLCL (2-16:1, 3-16:1, 4-18:1):PC (1-18:1, 2-18:1) acyltransferase, mitochondrial membrane (reversible) | cardiolipin (1-18:1, 2-16:1, 3-16:1, 4-18:1) + 1-acylglycerophosphocholine (18:1) -> monolysocardiolipin (2-16:1, 3-16:1, 4-18:1) + phosphatidylcholine (1-18:1, 2-18:1) | mitochondrial membrane | 2.3.1.23 | TAZ1 | -
MLCL (2-16:1, 3-16:1, 4-18:1):PC (1-18:1, 2-18:1) acyltransferase, mitochondrial membrane | monolysocardiolipin (2-16:1, 3-16:1, 4-18:1) + phosphatidylcholine (1-18:1, 2-18:1) -> cardiolipin (1-18:1, 2-16:1, 3-16:1, 4-18:1) + 1-acylglycerophosphocholine (18:1) | mitochondrial membrane | 2.3.1.23 | TAZ1 | -
MLCL (1-18:1, 2-16:1, 4-18:1):PC (1-16:0, 2-16:1) acyltransferase, mitochondrial membrane (reversible) | cardiolipin (1-18:1, 2-16:1, 3-16:1, 4-18:1) + 1-acylglycerophosphocholine (16:0) -> monolysocardiolipin (1-18:1, 2-16:1, 4-18:1) + phosphatidylcholine (1-16:0, 2-16:1) | mitochondrial membrane | 2.3.1.23 | TAZ1 | -
MLCL (1-18:1, 2-16:1, 4-18:1):PC (1-16:1, 2-16:1) acyltransferase, mitochondrial membrane | monolysocardiolipin (1-18:1, 2-16:1, 4-18:1) + phosphatidylcholine (1-16:1, 2-16:1) -> cardiolipin (1-18:1, 2-16:1, 3-16:1, 4-18:1) + 1-acylglycerophosphocholine (16:1) | mitochondrial membrane | 2.3.1.23 | TAZ1 | -
MLCL (1-18:1, 2-16:1, 4-18:1):PC (1-16:1, 2-16:1) acyltransferase, mitochondrial membrane (reversible) | cardiolipin (1-18:1, 2-16:1, 3-16:1, 4-18:1) + 1-acylglycerophosphocholine (16:1) -> monolysocardiolipin (1-18:1, 2-16:1, 4-18:1) + phosphatidylcholine (1-16:1, 2-16:1) | mitochondrial membrane | 2.3.1.23 | TAZ1 | -
MLCL (1-18:1, 2-16:1, 4-18:1):PC (1-18:0, 2-16:1) acyltransferase, mitochondrial membrane | monolysocardiolipin (1-18:1, 2-16:1, 4-18:1) + phosphatidylcholine (1-18:0, 2-16:1) -> cardiolipin (1-18:1, 2-16:1, 3-16:1, 4-18:1) + 1-acylglycerophosphocholine (18:0) | mitochondrial membrane | 2.3.1.23 | TAZ1 | -
MLCL (1-18:1, 2-16:1, 4-18:1):PC (1-18:0, 2-16:1) acyltransferase, mitochondrial membrane (reversible) | cardiolipin (1-18:1, 2-16:1, 3-16:1, 4-18:1) + 1-acylglycerophosphocholine (18:0) -> monolysocardiolipin (1-18:1, 2-16:1, 4-18:1) + phosphatidylcholine (1-18:0, 2-16:1) | mitochondrial membrane | 2.3.1.23 | TAZ1 | -
MLCL (1-18:1, 2-16:1, 4-18:1):PC (1-18:1, 2-16:1) acyltransferase, mitochondrial membrane | monolysocardiolipin (1-18:1, 2-16:1, 4-18:1) + phosphatidylcholine (1-18:1, 2-16:1) -> cardiolipin (1-18:1, 2-16:1, 3-16:1, 4-18:1) + 1-acylglycerophosphocholine (18:1) | mitochondrial membrane | 2.3.1.23 | TAZ1 | -
MLCL (1-18:1, 2-16:1, 4-18:1):PC (1-18:1, 2-16:1) acyltransferase, mitochondrial membrane (reversible) | cardiolipin (1-18:1, 2-16:1, 3-16:1, 4-18:1) + 1-acylglycerophosphocholine (18:1) -> monolysocardiolipin (1-18:1, 2-16:1, 4-18:1) + phosphatidylcholine (1-18:1, 2-16:1) | mitochondrial membrane | 2.3.1.23 | TAZ1 | -
MLCL (1-18:1, 2-16:1, 4-18:1):PC (1-16:0, 2-18:1) acyltransferase, mitochondrial membrane | monolysocardiolipin (1-18:1, 2-16:1, 4-18:1) + phosphatidylcholine (1-16:0, 2-18:1) -> 1-acylglycerophosphocholine (16:0) + cardiolipin (1-18:1, 2-16:1, 3-18:1, 4-18:1) | mitochondrial membrane | 2.3.1.23 | TAZ1 | -
MLCL (2-16:1, 3-16:0, 4-16:1):PC (1-16:0, 2-16:1) acyltransferase, mitochondrial membrane (reversible) | cardiolipin (1-16:1, 2-16:1, 3-16:0, 4-16:1) + 1-acylglycerophosphocholine (16:0) -> monolysocardiolipin (2-16:1, 3-16:0, 4-16:1) + phosphatidylcholine (1-16:0, 2-16:1) | mitochondrial membrane | 2.3.1.23 | TAZ1 | -
MLCL (2-16:1, 3-16:0, 4-16:1):PC (1-16:1, 2-16:1) acyltransferase, mitochondrial membrane | monolysocardiolipin (2-16:1, 3-16:0, 4-16:1) + phosphatidylcholine (1-16:1, 2-16:1) -> cardiolipin (1-16:1, 2-16:1, 3-16:0, 4-16:1) + 1-acylglycerophosphocholine (16:1) | mitochondrial membrane | 2.3.1.23 | TAZ1 | -
MLCL (2-16:1, 3-16:0, 4-16:1):PC (1-16:1, 2-16:1) acyltransferase, mitochondrial membrane (reversible) | cardiolipin (1-16:1, 2-16:1, 3-16:0, 4-16:1) + 1-acylglycerophosphocholine (16:1) -> monolysocardiolipin (2-16:1, 3-16:0, 4-16:1) + phosphatidylcholine (1-16:1, 2-16:1) | mitochondrial membrane | 2.3.1.23 | TAZ1 | -
MLCL (2-16:1, 3-16:0, 4-16:1):PC (1-18:0, 2-16:1) acyltransferase, mitochondrial membrane | monolysocardiolipin (2-16:1, 3-16:0, 4-16:1) + phosphatidylcholine (1-18:0, 2-16:1) -> cardiolipin (1-16:1, 2-16:1, 3-16:0, 4-16:1) + 1-acylglycerophosphocholine (18:0) | mitochondrial membrane | 2.3.1.23 | TAZ1 | -
MLCL (2-16:1, 3-16:0, 4-16:1):PC (1-18:0, 2-16:1) acyltransferase, mitochondrial membrane (reversible) | cardiolipin (1-16:1, 2-16:1, 3-16:0, 4-16:1) + 1-acylglycerophosphocholine (18:0) -> monolysocardiolipin (2-16:1, 3-16:0, 4-16:1) + phosphatidylcholine (1-18:0, 2-16:1) | mitochondrial membrane | 2.3.1.23 | TAZ1 | -
MLCL (2-16:1, 3-16:0, 4-16:1):PC (1-18:1, 2-16:1) acyltransferase, mitochondrial membrane | monolysocardiolipin (2-16:1, 3-16:0, 4-16:1) + phosphatidylcholine (1-18:1, 2-16:1) -> cardiolipin (1-16:1, 2-16:1, 3-16:0, 4-16:1) + 1-acylglycerophosphocholine (18:1) | mitochondrial membrane | 2.3.1.23 | TAZ1 | -
MLCL (2-16:1, 3-16:0, 4-16:1):PC (1-18:1, 2-16:1) acyltransferase, mitochondrial membrane (reversible) | cardiolipin (1-16:1, 2-16:1, 3-16:0, 4-16:1) + 1-acylglycerophosphocholine (18:1) -> monolysocardiolipin (2-16:1, 3-16:0, 4-16:1) + phosphatidylcholine (1-18:1, 2-16:1) | mitochondrial membrane | 2.3.1.23 | TAZ1 | -
MLCL (2-16:1, 3-16:0, 4-16:1):PC (1-16:0, 2-18:1) acyltransferase, mitochondrial membrane | monolysocardiolipin (2-16:1, 3-16:0, 4-16:1) + phosphatidylcholine (1-16:0, 2-18:1) -> cardiolipin (1-18:1, 2-16:1, 3-16:0, 4-16:1) + 1-acylglycerophosphocholine (16:0) | mitochondrial membrane | 2.3.1.23 | TAZ1 | -
MLCL (2-16:1, 3-16:0, 4-16:1):PC (1-16:0, 2-18:1) acyltransferase, mitochondrial membrane (reversible) | cardiolipin (1-18:1, 2-16:1, 3-16:0, 4-16:1) + 1-acylglycerophosphocholine (16:0) -> monolysocardiolipin (2-16:1, 3-16:0, 4-16:1) + phosphatidylcholine (1-16:0, 2-18:1) | mitochondrial membrane | 2.3.1.23 | TAZ1 | -
MLCL (2-16:1, 3-16:0, 4-16:1):PC (1-16:1, 2-18:1) acyltransferase, mitochondrial membrane | monolysocardiolipin (2-16:1, 3-16:0, 4-16:1) + phosphatidylcholine (1-16:1, 2-18:1) -> cardiolipin (1-18:1, 2-16:1, 3-16:0, 4-16:1) + 1-acylglycerophosphocholine (16:1) | mitochondrial membrane | 2.3.1.23 | TAZ1 | -
MLCL (2-16:1, 3-16:0, 4-16:1):PC (1-16:1, 2-18:1) acyltransferase, mitochondrial membrane (reversible) | cardiolipin (1-18:1, 2-16:1, 3-16:0, 4-16:1) + 1-acylglycerophosphocholine (16:1) -> monolysocardiolipin (2-16:1, 3-16:0, 4-16:1) + phosphatidylcholine (1-16:1, 2-18:1) | mitochondrial membrane | 2.3.1.23 | TAZ1 | -
MLCL (2-16:1, 3-16:0, 4-16:1):PC (1-18:0, 2-18:1) acyltransferase, mitochondrial membrane | monolysocardiolipin (2-16:1, 3-16:0, 4-16:1) + phosphatidylcholine (1-18:0, 2-18:1) -> cardiolipin (1-18:1, 2-16:1, 3-16:0, 4-16:1) + 1-acylglycerophosphocholine (18:0) | mitochondrial membrane | 2.3.1.23 | TAZ1 | -

Subsystem: Glycerophospholipid metabolism